Organism: Beta vulgaris subsp. vulgaris
Source: MapMan bin assignment (MapMan store resource 534)

Genes assigned to this bin (3):
- bv4_096960_cpou
- bv7_172170_jxcg
- bv8_183340_ymts

MapMan bin: RNA processing > RNA export > TREX/THO ribonucleoparticle (RNP) trafficking complex > regulatory protein (SDE5)
Identifier: 16.3.2.5
Parent bin: RNA processing > RNA export > TREX/THO ribonucleoparticle (RNP) trafficking complex
